Ribosome - Metamycoplasma hominis ATCC 23114
KEGG pathway mho03010
Organism: Metamycoplasma hominis ATCC 23114 (Prokaryotes > Bacteria > Mycoplasmatota > Metamycoplasma)
Derived from the reference map by orthology, which does not show that the pathway is active here.
Class: Genetic Information Processing > Translation

[Genes]
* 16S_rRNA-1: 16S ribosomal RNA [K01977]
* 16S_rRNA-2: 16S ribosomal RNA [K01977]
* 23S_rRNA-1: 23S ribosomal RNA [K01980]
* 23S_rRNA-2: 23S ribosomal RNA [K01980]
* 5S_rRNA-1: 5S ribosomal RNA [K01985]
* 5S_rRNA-2: 5S ribosomal RNA [K01985]
* rpsA (MHO_3600): 30S ribosomal protein S1 [K02945]
* rpsB (MHO_5000): 30S ribosomal protein S2 [K02967]
* rpsC (MHO_2920): 30S ribosomal protein S3 [K02982]
* rpsD (MHO_0800): 30S ribosomal protein S4 [K02986]
* rpsE (MHO_2810): 30S ribosomal protein S5 [K02988]
* rpsF (MHO_1120): 30S ribosomal protein S6 [K02990]
* rpsG (MHO_1460): 30S ribosomal protein S7 [K02992]
* rpsH (MHO_2840): 30S ribosomal protein S8 [K02994]
* rpsI (MHO_2230): 30S ribosomal protein S9 [K02996]
* rpsJ (MHO_2990): 30S ribosomal protein S10 [K02946]
* rpsK (MHO_2740): 30S ribosomal protein S11 [K02948]
* rpsL (MHO_1450): 30S ribosomal protein S12 [K02950]
* rpsM (MHO_2750): 30S ribosomal protein S13 [K02952]
* rpsN (MHO_2850): 30S ribosomal protein S14 [K02954]
* rpsO (MHO_2220): 30S ribosomal protein S15 [K02956]
* rpsP (MHO_2590): 30S ribosomal protein S16 [K02959]
* rpsQ (MHO_2890): 30S ribosomal protein S17 [K02961]
* rpsR (MHO_1140): 30S ribosomal protein S18 [K02963]
* rpsS (MHO_2940): 30S ribosomal protein S19 [K02965]
* rpsT (MHO_1010): 30S ribosomal protein S20 [K02968]
* rplA (MHO_0880): 50S ribosomal protein L1 [K02863]
* rplB (MHO_2950): 50S ribosomal protein L2 [K02886]
* rplC (MHO_2980): 50S ribosomal protein L3 [K02906]
* rplD (MHO_2970): 50S ribosomal protein L4 [K02926]
* rplE (MHO_2860): 50S ribosomal protein L5 [K02931]
* rplF (MHO_2830): 50S ribosomal protein L6 [K02933]
* rpII (MHO_3920): 50S ribosomal protein L9 [K02939]
* rplJ (MHO_2700): 50S ribosomal protein L10 [K02864]
* rplk (MHO_0870): 50S ribosomal protein L11 [K02867]
* rplL (MHO_2690): 50S ribosomal protein L7/L12 [K02935]
* rplM (MHO_2240): 50S ribosomal protein L13 [K02871]
* rplN (MHO_2880): 50S ribosomal protein L14 [K02874]
* rplO (MHO_2800): 50S ribosomal protein L15 [K02876]
* rplP (MHO_2910): 50S ribosomal protein L16 [K02878]
* rplQ (MHO_2720): 50S ribosomal protein L17 [K02879]
* rplR (MHO_2820): 50S ribosomal protein L18 [K02881]
* rplS (MHO_2610): 50S ribosomal protein L19 [K02884]
* rplT (MHO_1290): 50S ribosomal protein L20 [K02887]
* rplU (MHO_2660): 50S ribosomal protein L21 [K02888]
* rplV (MHO_2930): 50S ribosomal protein L22 [K02890]
* rplW (MHO_2960): 50S ribosomal protein L23 [K02892]
* rplX (MHO_2870): 50S ribosomal protein L24 [K02895]
* rpmA (MHO_2650): 50S ribosomal protein L27 [K02899]
* rpmB (MHO_0070): 50S ribosomal protein L28 [K02902]
* rpmC (MHO_2900): 50S ribosomal protein L29 [K02904]
* rpmE (MHO_3020): 50S ribosomal protein L31 [K02909]
* rpmF (MHO_2710): 50S ribosomal protein L32 [K02911]
* rpmG (MHO_2110): 50S ribosomal protein L33 [K02913]
* rpmG (MHO_4010): 50S ribosomal protein L33 [K02913]
* rpmH (MHO_0030): 50S ribosomal protein L34 [K02914]
* rpml (MHO_1280): 50S ribosomal protein L35 [K02916]
* rpmJ (MHO_5380): 50S ribosomal protein L36 [K02919]
